Pathway: Xylene degradation - Fulvivirga maritima
KEGG pathway fmm00622
Organism: Fulvivirga maritima (Prokaryotes > Bacteria > Bacteroidota > Fulvivirga)
The steps and any description are KEGG's general ones. This genome's genes are matched to them by orthology.
Class: Metabolism > Xenobiotics biodegradation and metabolism

## Reactions
  4-Methylbenzyl alcohol => p-Tolualdehyde. 4-Methylbenzyl alcohol + NAD+ <=> p-Tolualdehyde + NADH + H+ (R05282, EC 1.1.1.90). Catalysed by aryl-alcohol dehydrogenase: LVD15_21620.
  2-Methylbenzyl alcohol => 2-Methylbenzaldehyde. 2-Methylbenzyl alcohol + NAD+ <=> 2-Methylbenzaldehyde + NADH + H+ (R05348, EC 1.1.1.90). Catalysed by aryl-alcohol dehydrogenase: LVD15_21620.
  3-Methylbenzyl alcohol => 3-Methylbenzaldehyde. 3-Methylbenzyl alcohol + NAD+ <=> 3-Methylbenzaldehyde + NADH + H+ (R05347, EC 1.1.1.90). Catalysed by aryl-alcohol dehydrogenase: LVD15_21620.
  2-Hydroxy-5-methyl-cis,cis-muconic semialdehyde => 2-Hydroxy-5-methyl-cis,cis-muconate. 2-Hydroxy-5-methyl-cis,cis-muconic semialdehyde + NAD+ + H2O <=> 2-Hydroxy-5-methyl-cis,cis-muconate + NADH + H+ (R05353, EC 1.2.1.85). Catalysed by aminomuconate-semialdehyde/2-hydroxymuconate-6-semialdehyde dehydrogenase: LVD15_09895.
  2-Hydroxy-5-methyl-cis,cis-muconate <=> 2-Oxo-5-methyl-cis-muconate (R05389, EC 5.3.2.6). Catalysed by 4-oxalocrotonate tautomerase: LVD15_03540.
